A KEGG organism pathway
Organism: Fundicoccus culcitae (Prokaryotes > Bacteria > Bacilli > Fundicoccus)
The steps and any description are KEGG's general ones. This genome's genes are matched to them by orthology.

[Reaction sequence 1]
(1) UDP => dUDP. dUDP + Thioredoxin disulfide + H2O <=> Thioredoxin + UDP (R02018, EC 1.17.4.1). Catalysed by ribonucleoside-diphosphate reductase alpha chain: nrdE (NRE15_07740), NRE15_08180; ribonucleoside-diphosphate reductase beta chain: nrdF (NRE15_07735).
(2) dUDP <=> dUTP. ATP + dUDP <=> ADP + dUTP (R02331, EC 2.7.4.6). Catalysed by nucleoside-diphosphate kinase: ndk (NRE15_02735).
(3) dUTP => dUMP. dUTP + H2O <=> dUMP + Diphosphate (R02100, EC 3.6.1.23). Catalysed by dUTP diphosphatase: NRE15_08995.
(4) dUMP => dTMP. dUMP + 5,10-Methylenetetrahydrofolate <=> Dihydrofolate + dTMP (R02101, EC 2.1.1.45). Catalysed by thymidylate synthase: NRE15_01790.
(5) dTMP => dTDP. ATP + dTMP <=> ADP + dTDP (R02094, EC 2.7.4.9). Catalysed by dTMP kinase: tmk (NRE15_09530).
(6) dTDP <=> dTTP. ATP + dTDP <=> ADP + dTTP (R02093, EC 2.7.4.6). Catalysed by nucleoside-diphosphate kinase: ndk.

[Reaction sequence 2]
(1) UMP <=> UDP. ATP + UMP <=> ADP + UDP (R00158, EC 2.7.4.22). Catalysed by uridylate kinase: pyrH (NRE15_03040).
(2) UDP <=> UTP. ATP + UDP <=> ADP + UTP (R00156, EC 2.7.4.6). Catalysed by nucleoside-diphosphate kinase: ndk.
(3) UTP => CTP. ATP + UTP + Ammonia <=> ADP + Orthophosphate + CTP (R00571, EC 6.3.4.2). Catalysed by CTP synthase: NRE15_09725. Alternatively: ATP + UTP + L-Glutamine + H2O <=> ADP + Orthophosphate + CTP + L-Glutamate (R00573, EC 6.3.4.2). Catalysed by CTP synthase: NRE15_09725.
(4) CTP <=> CDP. ATP + CDP <=> ADP + CTP (R00570, EC 2.7.4.6). Catalysed by nucleoside-diphosphate kinase: ndk.

[Reaction sequence 3]
(1) ADP => dADP. dADP + Thioredoxin disulfide + H2O <=> Thioredoxin + ADP (R02017, EC 1.17.4.1). Catalysed by ribonucleoside-diphosphate reductase alpha chain: nrdE, NRE15_08180; ribonucleoside-diphosphate reductase beta chain: nrdF.
(2) dADP => dATP. ATP + dADP <=> ADP + dATP (R01137, EC 2.7.4.6). Catalysed by nucleoside-diphosphate kinase: ndk.
(3) New starting compound: GDP => dGDP. dGDP + Thioredoxin disulfide + H2O <=> GDP + Thioredoxin (R02019, EC 1.17.4.1). Catalysed by ribonucleoside-diphosphate reductase alpha chain: nrdE, NRE15_08180; ribonucleoside-diphosphate reductase beta chain: nrdF.
(4) dGDP => dGTP. ATP + dGDP <=> ADP + dGTP (R01857, EC 2.7.4.6). Catalysed by nucleoside-diphosphate kinase: ndk.
(5) New starting compound: CDP => dCDP. dCDP + Thioredoxin disulfide + H2O <=> Thioredoxin + CDP (R02024, EC 1.17.4.1). Catalysed by ribonucleoside-diphosphate reductase alpha chain: nrdE, NRE15_08180; ribonucleoside-diphosphate reductase beta chain: nrdF.
(6) dCDP <=> dCTP. ATP + dCDP <=> ADP + dCTP (R02326, EC 2.7.4.6). Catalysed by nucleoside-diphosphate kinase: ndk.
(7) New starting compound: UDP => dUDP. Reaction R02018 (nrdE, NRE15_08180, nrdF), as in step 1 of reaction sequence 1.
(8) dUDP <=> dUTP. Reaction R02331 (ndk), as in step 2 of reaction sequence 1.

[Further reactions]
  Orotate + 5-Phospho-alpha-D-ribose 1-diphosphate <=> Orotidine 5'-phosphate. Orotidine 5'-phosphate + Diphosphate <=> Orotate + 5-Phospho-alpha-D-ribose 1-diphosphate (R01870, EC 2.4.2.10). Catalysed by orotate phosphoribosyltransferase: pyrE (NRE15_09780).
  Orotidine 5'-phosphate => UMP. Orotidine 5'-phosphate <=> UMP + CO2 (R00965, EC 4.1.1.23). Catalysed by orotidine-5'-phosphate decarboxylase: pyrF (NRE15_09775).
  Uracil => UMP. UMP + Diphosphate <=> Uracil + 5-Phospho-alpha-D-ribose 1-diphosphate (R00966, EC 2.4.2.9). Catalysed by uracil phosphoribosyltransferase: upp (NRE15_14030); pyrimidine operon attenuation protein / uracil phosphoribosyltransferase: pyrR (NRE15_00680).
  UMP => Uridine. UMP + H2O <=> Uridine + Orthophosphate (R00963, EC 3.1.3.5). Catalysed by 5'/3'-nucleotidase: surE (NRE15_10775).
  Uridine => UMP. ATP + Uridine <=> ADP + UMP (R00964, EC 2.7.1.48). Catalysed by uridine kinase: udk (NRE15_14355).
  Uridine => UMP. UTP + Uridine <=> UDP + UMP (R00967). Catalysed by uridine kinase: udk.
  Uridine => UMP. GTP + Uridine <=> GDP + UMP (R00968, EC 2.7.1.48). Catalysed by uridine kinase: udk.
  Uridine => UMP. ITP + Uridine <=> IDP + UMP (R00970). Catalysed by uridine kinase: udk.
  Uridine <=> Uracil. Uridine + Orthophosphate <=> Uracil + alpha-D-Ribose 1-phosphate (R01876, EC 2.4.2.2). Catalysed by pyrimidine-nucleoside phosphorylase: NRE15_07645.
  Uridine => UMP. dGTP + Uridine <=> dGDP + UMP (R01880). Catalysed by uridine kinase: udk.
  Uridine => UMP. dTTP + Uridine <=> dTDP + UMP (R02097). Catalysed by uridine kinase: udk.
  Uridine => UMP. dCTP + Uridine <=> dCDP + UMP (R02327). Catalysed by uridine kinase: udk.
  Uridine => UMP. dUTP + Uridine <=> dUDP + UMP (R02332). Catalysed by uridine kinase: udk.
  dUMP => dUDP. ATP + dUMP <=> ADP + dUDP (R02098, EC 2.7.4.9). Catalysed by dTMP kinase: tmk.
  dUMP => Deoxyuridine. dUMP + H2O <=> Deoxyuridine + Orthophosphate (R02102, EC 3.1.3.5). Catalysed by 5'/3'-nucleotidase: surE.
  Deoxyuridine => dUMP. ATP + Deoxyuridine <=> ADP + dUMP (R02099, EC 2.7.1.21). Catalysed by thymidine kinase: NRE15_14005.
  Deoxyuridine <=> Uracil. Deoxyuridine + Orthophosphate <=> Uracil + 2-Deoxy-D-ribose 1-phosphate (R02484, EC 2.4.2.2). Catalysed by pyrimidine-nucleoside phosphorylase: NRE15_07645.
  dTMP => Thymidine. dTMP + H2O <=> Thymidine + Orthophosphate (R01569, EC 3.1.3.5). Catalysed by 5'/3'-nucleotidase: surE.
  Thymidine => dTMP. ATP + Thymidine <=> ADP + dTMP (R01567, EC 2.7.1.21). Catalysed by thymidine kinase: NRE15_14005.
  Thymidine <=> Thymine + 2-Deoxy-D-ribose 1-phosphate. Thymidine + Orthophosphate <=> Thymine + 2-Deoxy-D-ribose 1-phosphate (R01570, EC 2.4.2.2). Catalysed by pyrimidine-nucleoside phosphorylase: NRE15_07645.
  UTP => dUTP. UTP + Formate <=> dUTP + CO2 + H2O (R11635, EC 1.1.98.6). Catalysed by ribonucleoside-triphosphate reductase (formate): nrdD (NRE15_12230).
  Cytosine <=> Cytidine. Cytidine + Orthophosphate <=> Cytosine + alpha-D-Ribose 1-phosphate (R02296, EC 2.4.2.2). Catalysed by pyrimidine-nucleoside phosphorylase: NRE15_07645.
  Cytidine => CMP. ATP + Cytidine <=> ADP + CMP (R00513, EC 2.7.1.48). Catalysed by uridine kinase: udk.
  CMP => Cytidine. CMP + H2O <=> Cytidine + Orthophosphate (R00511, EC 3.1.3.5). Catalysed by 5'/3'-nucleotidase: surE.
  Cytidine => CMP. UTP + Cytidine <=> UDP + CMP (R00516). Catalysed by uridine kinase: udk.
  CMP <=> CDP. ATP + CMP <=> ADP + CDP (R00512, EC 2.7.4.25). Catalysed by CMP/dCMP kinase: cmk (NRE15_02510).
  dCMP => dUMP. dCMP + H2O <=> dUMP + Ammonia (R01663, EC 3.5.4.12). Catalysed by dCMP deaminase: NRE15_00280.
  dCMP => Deoxycytidine. dCMP + H2O <=> Deoxycytidine + Orthophosphate (R01664, EC 3.1.3.5). Catalysed by 5'/3'-nucleotidase: surE.
  dCMP <=> dCDP. ATP + dCMP <=> ADP + dCDP (R01665, EC 2.7.4.25). Catalysed by CMP/dCMP kinase: cmk.
  2'-Deoxy-5-hydroxymethylcytidine-5'-diphosphate => 2'-Deoxy-5-hydroxymethylcytidine-5'-triphosphate. 2'-Deoxy-5-hydroxymethylcytidine-5'-diphosphate + ATP <=> 2'-Deoxy-5-hydroxymethylcytidine-5'-triphosphate + ADP (R00139, EC 2.7.4.6). Catalysed by nucleoside-diphosphate kinase: ndk.
  Deoxycytidine => Deoxyuridine. Deoxycytidine + H2O <=> Deoxyuridine + Ammonia (R02485, EC 3.5.4.5). Catalysed by cytidine deaminase: cdd (NRE15_13755).
  Cytidine => CMP. GTP + Cytidine <=> GDP + CMP (R00517, EC 2.7.1.48). Catalysed by uridine kinase: udk.
  Cytidine => CMP. dATP + Cytidine <=> dADP + CMP (R01548). Catalysed by uridine kinase: udk.
  Cytidine => Uridine. Cytidine + H2O <=> Uridine + Ammonia (R01878, EC 3.5.4.5). Catalysed by cytidine deaminase: cdd.
  Cytidine => CMP. dGTP + Cytidine <=> dGDP + CMP (R02091). Catalysed by uridine kinase: udk.
  Cytidine => CMP. dCTP + Cytidine <=> dCDP + CMP (R02371). Catalysed by uridine kinase: udk.
  Cytidine => CMP. dUTP + Cytidine <=> dUDP + CMP (R02372). Catalysed by uridine kinase: udk.
  CTP => dCTP. CTP + Formate <=> dCTP + CO2 + H2O (R11636, EC 1.1.98.6). Catalysed by ribonucleoside-triphosphate reductase (formate): nrdD.
  2',3'-Cyclic UMP => 3'-UMP. 2',3'-Cyclic UMP + H2O <=> 3'-UMP (R03538, EC 3.1.4.16). Catalysed by 2',3'-cyclic-nucleotide 2'-phosphodiesterase / 3'-nucleotidase: NRE15_06675, NRE15_12210; 2',3'-cyclic-nucleotide 2'-phosphodiesterase: NRE15_02625.
  3'-UMP => Uridine. 3'-UMP + H2O <=> Uridine + Orthophosphate (R01877, EC 3.1.3.6). Catalysed by 2',3'-cyclic-nucleotide 2'-phosphodiesterase / 3'-nucleotidase: NRE15_06675, NRE15_12210; 5'/3'-nucleotidase: surE.
  2',3'-Cyclic CMP => 3'-CMP. 2',3'-Cyclic CMP + H2O <=> 3'-CMP (R03929, EC 3.1.4.16). Catalysed by 2',3'-cyclic-nucleotide 2'-phosphodiesterase / 3'-nucleotidase: NRE15_06675, NRE15_12210; 2',3'-cyclic-nucleotide 2'-phosphodiesterase: NRE15_02625.
  3'-CMP => Cytidine. 3'-CMP + H2O <=> Cytidine + Orthophosphate (R02370, EC 3.1.3.6). Catalysed by 2',3'-cyclic-nucleotide 2'-phosphodiesterase / 3'-nucleotidase: NRE15_06675, NRE15_12210; 5'/3'-nucleotidase: surE.

This pathway is Pyrimidine metabolism - Fundicoccus culcitae.
KEGG pathway fct00240
Class: Metabolism > Nucleotide metabolism

[Modules complete in this genome]
  Pyrimidine ribonucleotide biosynthesis, UMP => UDP/UTP,CDP/CTP (M00052)
  Deoxyribonucleotide biosynthesis, ADP/GDP/CDP/UDP => dATP/dGTP/dCTP/dUTP (M00053)
  Pyrimidine deoxyribonucleotide biosynthesis, UDP => dTTP (M00938)
